# Solute transport > carrier-mediated transport > TOC superfamily > sugar efflux transporter (SWEET)

Organism: Physcomitrium patens
Source: MapMan bin assignment (MapMan store resource 542)

Genes assigned to this bin (7):
- pp3c10_2470v3.1
- pp3c27_4170v3.1
- pp3c11_2580v3.1
- pp3c6_15559v3.1
- pp3c10_2460v3.1
- pp3c16_4240v3.1
- pp3c6_17210v3.1

Identifier: 24.2.6.1
Parent bin: Solute transport > carrier-mediated transport > TOC superfamily
